Galactose metabolism in Prevotella denticola CRIS 18C-A

Class: Carbohydrate metabolism. Proteins placed by automatic annotation (unreviewed entries).

Member: UDP-glucose 4-epimerase (EC 5.1.3.2). Genes: galE (HMPREF9303_1378, F0H7G3)
  UDP-alpha-D-glucose = UDP-alpha-D-galactose [RHEA:22168]
